MapMan bin: Protein translocation > plasmodesmata intercellular trafficking
Species: Oryza alta
Database: MapMan bin assignment (PLAZA 5.0)
Identifier: 23.6
Parent bin: Protein translocation
Child terms with annotated genes: Protein translocation > plasmodesmata intercellular trafficking > regulatory protein (SIEL) (2); Protein translocation > plasmodesmata intercellular trafficking > regulatory protein (MPB2C) (4)

Protein translocation > plasmodesmata intercellular trafficking > regulatory protein (SIEL) (2):
- GWHGAZTO001838
- GWHGAZTO023410

Protein translocation > plasmodesmata intercellular trafficking > regulatory protein (MPB2C) (4):
- GWHGAZTO086858
- GWHGAZTO051926
- GWHGAZTO038067
- GWHGAZTO098343
